Predicted complex GNG2-TTBK2
Organism: Homo sapiens
Complex Portal accession: CPX-18987

Components:
1. GNG2 (Guanine nucleotide-binding protein G(I)/G(S)/G(O) subunit gamma-2, UniProt P59768)
2. TTBK2 (Tau-tubulin kinase 2, UniProt Q6IQ55)

hu.MAP: huMAP3_01144.1
Evidence: machine learning method evidence used in automatic assertion (ECO:0008004)